A KEGG organism pathway
Organism: Butyrivibrio hungatei (Prokaryotes > Bacteria > Clostridia > Butyrivibrio)
Derived from the reference map by orthology, which does not show that the pathway is active here.

## Genes
- bhn_I1571: ATP synthase F1 alpha subunit AtpA [K02111; EC 7.1.2.2, 7.2.2.1]
- bhn_I0160: ATP synthase F1 alpha subunit AtpA [K02111; EC 7.1.2.2, 7.2.2.1]
- bhn_I1569: ATP synthase F1 beta subunit AtpD [K02112; EC 7.1.2.2, 7.2.2.1]
- bhn_I0162: ATP synthase F1 beta subunit AtpD [K02112; EC 7.1.2.2, 7.2.2.1]
- bhn_I1570: ATP synthase F1 gamma subunit AtpG [K02115]
- bhn_I0161: ATP synthase F1 gamma subunit AtpG [K02115]
- bhn_I0159: ATP synthase F1 delta subunit AtpH [K02113]
- bhn_I1568: ATP synthase F1 epsilon subunit AtpC [K02114]
- bhn_I0163: ATP synthase F1 epsilon subunit AtpC [K02114]
- bhn_I1574: ATP synthase F0 A subunit AtpB [K02108]
- bhn_I0156: ATP synthase F0 A subunit AtpB [K02108]
- bhn_I1572: ATP synthase F0 B subunit AtpF [K02109]
- bhn_I0158: ATP synthase F0 B subunit AtpF [K02109]
- bhn_I1573: ATP synthase F0 C subunit AtpE [K02110]
- bhn_I0157: ATP synthase F0 C subunit AtpE [K02110]
- bhn_I1531: DHH domain-containing protein [K15986; EC 3.6.1.1]
- bhn_I1622: polyphosphate kinase [K00937; EC 2.7.4.1]

Name of this pathway: Oxidative phosphorylation - Butyrivibrio hungatei
KEGG pathway bhu00190
Class: Metabolism > Energy metabolism

## Modules complete in this genome
- F-type ATPase, prokaryotes and chloroplasts (M00157)
